Thiamine diphosphate biosynthesis in Porphyromonas endodontalis ATCC 35406

Class: Cofactor biosynthesis. Proteins placed by automatic annotation (unreviewed entries).

Sub-pathway: thiamine phosphate from 4-amino-2-methyl-5-diphosphomethylpyrimidine and 4-methyl-5-(2-phosphoethyl)-thiazole
Step 1 of 1: thiamine phosphate synthase (EC 2.5.1.3). Genes: thiE (POREN0001_1629, C3JCL4)
  2-(2-carboxy-4-methylthiazol-5-yl)ethyl phosphate + 4-amino-2-methyl-5-(diphosphooxymethyl)pyrimidine + 2 H(+) = thiamine phosphate + CO2 + diphosphate [RHEA:47848]
  4-methyl-5-(2-phosphooxyethyl)-thiazole + 4-amino-2-methyl-5-(diphosphooxymethyl)pyrimidine + H(+) = thiamine phosphate + diphosphate [RHEA:22328]
  2-[(2R,5Z)-2-carboxy-4-methylthiazol-5(2H)-ylidene]ethyl phosphate + 4-amino-2-methyl-5-(diphosphooxymethyl)pyrimidine + 2 H(+) = thiamine phosphate + CO2 + diphosphate [RHEA:47844]

Sub-pathway: thiamine diphosphate from thiamine phosphate
Step 1 of 1: thiamine-phosphate kinase (EC 2.7.4.16). Genes: thiL (POREN0001_1709, C3JBH5)
  thiamine phosphate + ATP = thiamine diphosphate + ADP [RHEA:15913]

Not placed at a step:
Member: phosphomethylpyrimidine synthase (EC 4.1.99.17). Genes: thiC (POREN0001_1630, C3JCL5)
  5-amino-1-(5-phospho-beta-D-ribosyl)imidazole + S-adenosyl-L-methionine = 4-amino-2-methyl-5-(phosphooxymethyl)pyrimidine + CO + 5'-deoxyadenosine + formate + L-methionine + 3 H(+) [RHEA:24840]
Member: thiazole synthase (EC 2.8.1.10). Genes: thiG (POREN0001_1628, C3JCL3)
  [ThiS sulfur-carrier protein]-C-terminal-Gly-aminoethanethioate + 2-iminoacetate + 1-deoxy-D-xylulose 5-phosphate = [ThiS sulfur-carrier protein]-C-terminal Gly-Gly + 2-[(2R,5Z)-2-carboxy-4-methylthiazol-5(2H)-ylidene]ethyl phosphate + 2 H2O + H(+) [RHEA:26297]
